# Protein translocation > nucleus > nucleocytoplasmic transport > nuclear pore complex (NPC) > linker subcomplex > scaffold nucleoporin (NUP88)

Organism: Helianthus annuus
Source: MapMan bin assignment (PLAZA 5.0)

Genes assigned to this bin (2):
- HanXRQChr13g0392111
- HanXRQChr14g0459831

Identifier: 23.5.1.1.3.2
Parent bin: Protein translocation > nucleus > nucleocytoplasmic transport > nuclear pore complex (NPC) > linker subcomplex
